Cationic antimicrobial peptide (CAMP) resistance - Deinococcus ficus
KEGG pathway dfc01503
Organism: Deinococcus ficus (Prokaryotes > Bacteria > Deinococcota > Deinococcus)
Projected from a reference pathway through KEGG orthologs, so not all of it need apply to this organism.
Class: Human Diseases > Drug resistance: antimicrobial

## Genes
  DFI_01320: N-acetylmuramoyl-L-alanine amidase [K01448; EC 3.5.1.28]
  DFI_06645: N-acetylmuramoyl-L-alanine amidase [K01448; EC 3.5.1.28]
  DFI_08015: N-acetylmuramoyl-L-alanine amidase [K01448; EC 3.5.1.28]
  DFI_09125: N-acetylmuramoyl-L-alanine amidase [K01448; EC 3.5.1.28]
  DFI_09265: hypothetical protein [K04771; EC 3.4.21.107]
  DFI_11285: serine protease [K04771; EC 3.4.21.107]
  DFI_12855: serine protease [K04771; EC 3.4.21.107]
  DFI_13805: transporter [K12340]
